MapMan bin: Protein homeostasis > proteolysis > cysteine-type peptidase activities > C50-class protease separase (AESP)
Species: Populus trichocarpa
Database: MapMan bin assignment (PLAZA 5.0)
Identifier: 19.4.1.6
Parent bin: Protein homeostasis > proteolysis > cysteine-type peptidase activities

Genes assigned to this bin (1):
- LOC7478128 (separase)
